# Protein modification > phosphorylation > TKL protein kinase superfamily > LRR-VIII protein kinase families > protein kinase (LRR-VIII-2)

Organism: Setaria italica
Source: MapMan bin assignment (PLAZA 5.0)

Genes assigned to this bin (12):
Seita.2G097500, Seita.6G030000, Seita.7G237300, Seita.7G237800, Seita.7G237500, Seita.1G025400, Seita.2G182000, Seita.7G237400, Seita.7G237600, Seita.2G097400, Seita.1G025600, Seita.2G182200

Identifier: 18.4.1.8.2
Parent bin: Protein modification > phosphorylation > TKL protein kinase superfamily > LRR-VIII protein kinase families
